Organism: Brucepastera parasyntrophica RmG11, genome GCF_022376835.1 (Spirochaetota); 4 of 4 orthologous groups of one pathway present.

- SerA, Phosphoglycerate dehydrogenase (COG0111; EC 1.1.1.95): K7I13_RS06385 (WP_255948855.1, 403 aa)
- SerC, Phosphoserine aminotransferase (COG1932; EC 2.6.1.52): K7I13_RS06380 (WP_255948853.1, 364 aa)
- SerB, Phosphoserine phosphatase (COG0560; EC 3.1.3.3): K7I13_RS08470 (WP_255944841.1, 200 aa), K7I13_RS10035 (WP_255945221.1, 222 aa)
- GlyA, Glycine/serine hydroxymethyltransferase (COG0112; EC 2.1.2.1): K7I13_RS02825 (WP_255947789.1, 511 aa)

Pathway or system: Serine biosynthesis.
